Acetyl-CoA biosynthesis in Azonexus hydrophilus

Class: Metabolic intermediate biosynthesis. Proteins placed by automatic annotation (unreviewed entries).

Sub-pathway: acetyl-CoA from acetate
Step 1 of 2: acetate kinase (EC 2.7.2.1). Genes: ackA (BJN45_14145, A0A1R1I129), ackA (BJN45_10865, A0A1R1I5C2)
  acetate + ATP = acetyl phosphate + ADP [RHEA:11352]
